1-deoxy-D-xylulose 5-phosphate biosynthesis in Lachnospira multipara

Class: Metabolic intermediate biosynthesis. Proteins placed by automatic annotation (unreviewed entries).

Sub-pathway: 1-deoxy-D-xylulose 5-phosphate from D-glyceraldehyde 3-phosphate and pyruvate
Step 1 of 1: 1-deoxy-D-xylulose-5-phosphate synthase (EC 2.2.1.7). Genes: dxs (SAMN05216537_101187, A0A1H5RQL9)
  D-glyceraldehyde 3-phosphate + pyruvate + H(+) = 1-deoxy-D-xylulose 5-phosphate + CO2 [RHEA:12605]

Not placed at a step:
Other members. Genes: SAMN05216537_11521 (A0A1H5WF22), SAMN05216537_12312 (A0A1H5X704)
